Glycerophospholipid metabolism in Belliella baltica DSM 15883

Class: Membrane lipid metabolism. Proteins placed by automatic annotation (unreviewed entries).

Member: glycerol-3-phosphate dehydrogenase [NAD(P)(+)] (EC 1.1.1.94); glycerol-3-phosphate dehydrogenase (NAD(+)) (EC 1.1.1.8). Genes: gpsA (Belba_1630, I3Z4R8)
  sn-glycerol 3-phosphate + NAD(+) = dihydroxyacetone phosphate + NADH + H(+) [RHEA:11092]
  sn-glycerol 3-phosphate + NADP(+) = dihydroxyacetone phosphate + NADPH + H(+) [RHEA:11096]
